One subsystem of EMBL GEMs Lishizhenia tianjinensis CGMCC 1 7005, a genome-scale metabolic model of Lishizhenia tianjinensis CGMCC 1 7005: 8 reactions and 4 genes.
The model file names no subsystems; reactions are grouped by the subsystem or pathway that their identifiers have in BiGG, VMH, KEGG or MetaCyc, so a group may be only a fragment of its pathway.

1. Formate-tetrahydrofolate ligase, EC 6.3.4.3
   ATP + Formate + 5,6,7,8-Tetrahydrofolate → 10-Formyltetrahydrofolate + ADP + Phosphate  (cytosol)
   Genes: WP_090247288.1

2. Methenyltetrahydrofolate cyclohydrolase, EC 3.5.4.9
   H2O + 5,10-Methenyltetrahydrofolate ⇌ 10-Formyltetrahydrofolate + H+  (cytosol)
   Genes: WP_090247288.1

3. Glycolaldehyde dehydrogenase, EC 1.2.1.21
   Glycolaldehyde + H2O + NAD+ → Glycolate + 2 H+ + NADH  (cytosol)

4. 2-amino-4-hydroxy-6-hydroxymethyldihydropteridine diphosphokinase
   ATP + 2 Amino 4 hydroxy 6 hydroxymethyl 7 8 dihydropteridine → AMP + H+ + 2 Amino 4 hydroxy 6 hydroxymethyl 7 8 dihydropteridine diphosphate  (cytosol)

5. Dihydropteroate synthase, EC 2.5.1.15
   4-Aminobenzoate + 2 Amino 4 hydroxy 6 hydroxymethyl 7 8 dihydropteridine diphosphate → Dihydropteroate + Diphosphate  (cytosol)
   Genes: WP_090245501.1

6. Methylenetetrahydrofolate dehydrogenase (NADP), EC 1.5.1.5
   5,10-Methylenetetrahydrofolate + NADP+ ⇌ 5,10-Methenyltetrahydrofolate + NADPH  (cytosol)
   Genes: WP_090247288.1

7. Tetrahydrofolate aminomethyltransferase, EC 2.1.2.10
   H2O + 5,10-Methenyltetrahydrofolate → 5-Formyltetrahydrofolate + H+  (cytosol)
   Genes: WP_090245971.1

8. 5 formethyltetrahydrofolate cyclo ligase, EC 6.3.3.2
   5-Formyltetrahydrofolate + ATP → ADP + 5,10-Methenyltetrahydrofolate + Phosphate  (cytosol)
   Genes: WP_090249795.1

Subsystem: Folate Metabolism